MapMan bin: Cellular respiration > tricarboxylic acid cycle > succinyl-CoA ligase heterodimer > subunit beta
Species: Spirodela polyrhiza
Database: MapMan bin assignment (PLAZA 5.0)
Identifier: 2.3.5.2
Parent bin: Cellular respiration > tricarboxylic acid cycle > succinyl-CoA ligase heterodimer

Genes assigned to this bin (1):
- Spipo1G0005900
